Galactose metabolism - Staphylococcus argenteus
KEGG pathway suh00052
Organism: Staphylococcus argenteus (Prokaryotes > Bacteria > Bacilli > Staphylococcus)
The steps and any description are KEGG's general ones. This genome's genes are matched to them by orthology.
Class: Metabolism > Carbohydrate metabolism

[Galactose degradation, Leloir pathway, galactose => alpha-D-glucose-1P (module M00632, partly present)]
1) D-Galactose <=> alpha-D-Galactose (R10619, EC 5.1.3.3). Catalysed by aldose 1-epimerase: SAMSHR1132_21630.
2) alpha-D-Galactose => alpha-D-Galactose 1-phosphate. Reaction R01092. No gene is listed for this step.
3) alpha-D-Galactose 1-phosphate + UDP-glucose <=> UDP-alpha-D-galactose + D-Glucose 1-phosphate. Reaction R00955. No gene is listed for this step.
4) UDP-alpha-D-galactose <=> UDP-glucose. UDP-glucose <=> UDP-alpha-D-galactose (R00291, EC 5.1.3.2). Catalysed by UDP-glucose 4-epimerase: SAMSHR1132_01040.

[Further reactions]
- D-Tagatose 6-phosphate <=> D-Tagatose 1,6-bisphosphate. D-Tagatose 6-phosphate + ATP <=> D-Tagatose 1,6-bisphosphate + ADP (R03236, EC 2.7.1.11, 2.7.1.144). Catalysed by 6-phosphofructokinase 1: SAMSHR1132_15490; tagatose 6-phosphate kinase: SAMSHR1132_20250.
- D-Tagatose 1,6-bisphosphate <=> Glycerone phosphate + D-Glyceraldehyde 3-phosphate (R01069, EC 4.1.2.40). Catalysed by tagatose 1,6-diphosphate aldolase: SAMSHR1132_20240.
- D-Tagatose 6-phosphate <=> D-Tagatose 1,6-bisphosphate. CTP + D-Tagatose 6-phosphate <=> CDP + D-Tagatose 1,6-bisphosphate (R03237, EC 2.7.1.11). Catalysed by 6-phosphofructokinase 1: SAMSHR1132_15490.
- D-Tagatose 6-phosphate <=> D-Tagatose 1,6-bisphosphate. UTP + D-Tagatose 6-phosphate <=> UDP + D-Tagatose 1,6-bisphosphate (R03238, EC 2.7.1.11). Catalysed by 6-phosphofructokinase 1: SAMSHR1132_15490.
- D-Tagatose 6-phosphate <=> D-Tagatose 1,6-bisphosphate. ITP + D-Tagatose 6-phosphate <=> IDP + D-Tagatose 1,6-bisphosphate (R03239, EC 2.7.1.11). Catalysed by 6-phosphofructokinase 1: SAMSHR1132_15490.
- Galactitol => Galactitol 1-phosphate. Galactitol + Protein N(pi)-phospho-L-histidine <=> Galactitol 1-phosphate + Protein histidine (R05570, EC 2.7.1.200). Catalysed by galactitol PTS system EIIA component: SAMSHR1132_02130; galactitol PTS system EIIB component: SAMSHR1132_02140; galactitol PTS system EIIC component: SAMSHR1132_02150.
- alpha-D-Glucose <=> alpha-D-Glucose 6-phosphate. ATP + alpha-D-Glucose <=> ADP + alpha-D-Glucose 6-phosphate (R01786, EC 2.7.1.2). Catalysed by glucokinase: SAMSHR1132_13880.
- Lactose => Lactose 6'-phosphate. Protein N(pi)-phospho-L-histidine + Lactose <=> Protein histidine + Lactose 6'-phosphate (R04393, EC 2.7.1.207). Catalysed by lactose PTS system EIIA component: SAMSHR1132_20230; lactose PTS system EIICB component: SAMSHR1132_20220.
- Lactose 6'-phosphate => D-Galactose 6-phosphate. Lactose 6'-phosphate + H2O <=> beta-D-Glucose + D-Galactose 6-phosphate (R03256, EC 3.2.1.85). Catalysed by 6-phospho-beta-galactosidase: SAMSHR1132_20210.
- D-Galactose 6-phosphate <=> D-Tagatose 6-phosphate (R03240, EC 5.3.1.26). Catalysed by galactose-6-phosphate isomerase: SAMSHR1132_20260, SAMSHR1132_20270.
- Sucrose => D-Glucose + D-Fructose. Sucrose + H2O <=> D-Fructose + D-Glucose (R00801, EC 3.2.1.20, 3.2.1.26). Catalysed by alpha-glucosidase: SAMSHR1132_13460; beta-fructofuranosidase: SAMSHR1132_18630.
- Raffinose => Melibiose. Raffinose + H2O <=> Melibiose + D-Fructose (R02410, EC 3.2.1.26). Catalysed by beta-fructofuranosidase: SAMSHR1132_18630.
- Stachyose => D-Gal alpha 1->6D-Gal alpha 1->6D-Glucose. Stachyose + H2O <=> D-Gal alpha 1->6D-Gal alpha 1->6D-Glucose + D-Fructose (R03635, EC 3.2.1.26). Catalysed by beta-fructofuranosidase: SAMSHR1132_18630.
- D-Glucose 1-phosphate <=> UDP-glucose. UTP + D-Glucose 1-phosphate <=> Diphosphate + UDP-glucose (R00289, EC 2.7.7.9). Catalysed by UTP--glucose-1-phosphate uridylyltransferase: SAMSHR1132_23200.
- D-Glucose 1-phosphate <=> alpha-D-Glucose 6-phosphate (R00959, EC 5.4.2.2). Catalysed by phosphoglucomutase: SAMSHR1132_23120.
